Organism: Isoptericola sediminis. Proteins placed by automatic annotation (unreviewed entries).

Member. Genes: HLI28_14225 (A0A849JZH0)
  a CDP-1,2-diacyl-sn-glycerol + 1D-myo-inositol 3-phosphate = a 1,2-diacyl-sn-glycero-3-phospho-(1D-myo-inositol-3-phosphate) + CMP + H(+) [RHEA:60504]
  1,2-di-(9Z-octadecenoyl)-sn-glycero-3-cytidine-5'-diphosphate + 1D-myo-inositol 3-phosphate = 1,2-di-(9Z-octadecenoyl)-sn-glycero-3-phospho-(1D-myo-inositol-3-phosphate) + CMP + H(+) [RHEA:61216]

Pathway: phosphatidylinositol phosphate biosynthesis (phospholipid metabolism) in Isoptericola sediminis.
